A KEGG organism pathway
Organism: Wolffia australiana (Eukaryotes > Plants > Monocots > Alismatales)
Genes are placed on KEGG's reference pathway by orthology. The organism may not use every step.
Only part of this genome's gene assignments is listed here.

Genes
- LOC144706341 (144706341): clathrin heavy chain [K04646]
- LOC144715017 (144715017): actin related protein 2/3 complex, subunit 5 [K05754]
- ARPC4 (144705653): actin related protein 2/3 complex, subunit 4 [K05755]
- ARPC3 (144709727): actin related protein 2/3 complex, subunit 3 [K05756]
- LOC144700135 (144700135): actin related protein 2/3 complex, subunit 1A/1B [K05757]
- DIS1 (144705651): actin-related protein 3 [K18584]

Name of this pathway: Bacterial invasion of epithelial cells - Wolffia australiana
KEGG pathway wau05100
Class: Human Diseases > Infectious disease: bacterial

Many pathogenic bacteria can invade phagocytic and non-phagocytic cells and colonize them intracellularly, then become disseminated to other cells. Invasive bacteria induce their own uptake by non-phagocytic host cells (e.g. epithelial cells) using two mechanisms referred to as zipper model and trigger model. Listeria, Staphylococcus, Streptococcus, and Yersinia are examples of bacteria that enter using the zipper model. These bacteria express proteins on their surfaces that interact with cellular receptors, initiating signalling cascades that result in close apposition of the cellular membrane around the entering bacteria. Shigella and Salmonella are the examples of bacteria entering cells using the trigger model. These bacteria use type III secretion systems to inject protein effectors that interact with the actin cytoskeleton.
